# Pentose and glucuronate interconversions - Anaerococcus sp. AH8042_DFU013_CI05
KEGG pathway anz00040
Organism: Anaerococcus sp. AH8042_DFU013_CI05 (Prokaryotes > Bacteria > other Bacillota > Anaerococcus)
Projected from a reference pathway through KEGG orthologs, so not all of it need apply to this organism.
Only part of this genome's gene assignments is listed here.
Class: Metabolism > Carbohydrate metabolism

[Reactions]
* D-Ribulose 5-phosphate <=> D-Xylulose 5-phosphate (R01529, EC 5.1.3.1). Catalysed by ribulose-phosphate 3-epimerase: rpe (ACKRLN_04955).
